Molybdopterin biosynthesis in Adhaeretor mobilis

Class: Cofactor biosynthesis. Proteins placed by automatic annotation (unreviewed entries).

Member: molybdopterin molybdotransferase (EC 2.10.1.1). Genes: moeA_1 (HG15A2_01090, A0A517MPP7), moeA_2 (HG15A2_05130, A0A517MQV3)
  adenylyl-molybdopterin + molybdate = Mo-molybdopterin + AMP + H(+) [RHEA:35047]
Member: GTP 3',8-cyclase (EC 4.1.99.22). Genes: moaA (HG15A2_18340, A0A517MUJ3)
  GTP + AH2 + S-adenosyl-L-methionine = (8S)-3',8-cyclo-7,8-dihydroguanosine 5'-triphosphate + 5'-deoxyadenosine + L-methionine + A + H(+) [RHEA:49576]
Member: cyclic pyranopterin monophosphate synthase (EC 4.6.1.17). Genes: moaC1 (HG15A2_10350, A0A517MSB7)
  (8S)-3',8-cyclo-7,8-dihydroguanosine 5'-triphosphate = cyclic pyranopterin phosphate + diphosphate [RHEA:49580]
Other members. Genes: HG15A2_18360 (A0A517MUJ1), moaB (HG15A2_46290, A0A517N2C2)
